Hydrolases: acting on acid anhydrides (EC 3.6) in the metabolic network rhea_MONBE of Monosiga brevicollis (Choanoflagellate)

- nucleotide diphosphatase: diphosphate + dIMP + H(+) <=> dITP + H2O [generic compartment 1]. Genes: 13033. EC 3.6.1.9
- nucleotide diphosphatase: diphosphate + a ribonucleoside 5'-phosphate <=> a ribonucleoside 5'-triphosphate + H2O [generic compartment 1]. Genes: 13033. EC 3.6.1.9
- nucleotide diphosphatase: diphosphate + a 2'-deoxyribonucleoside 5'-phosphate <=> a 2'-deoxyribonucleoside 5'-triphosphate + H2O [generic compartment 1]. Genes: 13033. EC 3.6.1.9
- nucleotide diphosphatase: XTP + H2O <=> XMP + diphosphate + H(+) [generic compartment 1]. Genes: 13033. EC 3.6.1.9
- nucleotide diphosphatase: IMP + diphosphate + H(+) <=> ITP + H2O [generic compartment 1]. Genes: 13033. EC 3.6.1.9
